Organism: Nocardia nova. Proteins placed by automatic annotation (unreviewed entries).

Other members. Genes: C5F51_23770 (A0A2S6A138)

Pathway: UMP biosynthesis via salvage pathway (pyrimidine metabolism) in Nocardia nova.
